Phosphatidylethanolamine biosynthesis in Peribacillus asahii

Class: Phospholipid metabolism. Proteins placed by automatic annotation (unreviewed entries).

Sub-pathway: phosphatidylethanolamine from CDP-diacylglycerol
Step 2 of 2: phosphatidylserine decarboxylase (EC 4.1.1.65). Genes: psd (D1953_02765, A0A398BIZ6)
  a 1,2-diacyl-sn-glycero-3-phospho-L-serine + H(+) = a 1,2-diacyl-sn-glycero-3-phosphoethanolamine + CO2 [RHEA:20828]
